One subsystem of Lelliottia_amnigena_S31_bc31_testmultiplegenomes (TheMEMOLab/SalmonMicrobialGenomeAtlas_SMGA), a genome-scale metabolic model of Lelliottia amnigena: 5 reactions and 19 genes.
The model file names no subsystems; reactions are grouped by the subsystem or pathway that their identifiers have in BiGG, VMH, KEGG or MetaCyc, so a group may be only a fragment of its pathway.

- ATP + Glycerol → H+ + ADP + Glycerol 3-phosphate in the cytosol. ATP glycerol 3 phosphotransferase (EC 2.7.1.30), encoded by Lelliottia_amnigena_S31_bc31__testmultiplegenomes.RAST.CDS.2377.
- Nicotinamide adenine dinucleotide + Glycerol ⇌ H+ + Nicotinamide adenine dinucleotide - reduced + Dihydroxyacetone in the cytosol. glycerol NAD plus 2 oxidoreductase (EC 1.1.1.6), encoded by Lelliottia_amnigena_S31_bc31__testmultiplegenomes.RAST.CDS.2405 or Lelliottia_amnigena_S31_bc31__testmultiplegenomes.RAST.CDS.2404.
- ATP + Dihydroxyacetone → H+ + ADP + Dihydroxyacetone phosphate in the cytosol. ATP glycerone phosphotransferase (EC 2.7.1.29), encoded by Lelliottia_amnigena_S31_bc31__testmultiplegenomes.RAST.CDS.3025 or Lelliottia_amnigena_S31_bc31__testmultiplegenomes.RAST.CDS.3029 or Lelliottia_amnigena_S31_bc31__testmultiplegenomes.RAST.CDS.3028 or Lelliottia_amnigena_S31_bc31__testmultiplegenomes.RAST.CDS.3027 or Lelliottia_amnigena_S31_bc31__testmultiplegenomes.RAST.CDS.3026.
- Nicotinamide adenine dinucleotide + Glycerol ⇌ H+ + Nicotinamide adenine dinucleotide - reduced + D-Glyceraldehyde in the cytosol. Glycerol NAD plus oxidoreductase (EC 1.1.1.-, 1.1.1.1, 1.1.1.21), encoded by Lelliottia_amnigena_S31_bc31__testmultiplegenomes.RAST.CDS.3031 or Lelliottia_amnigena_S31_bc31__testmultiplegenomes.RAST.CDS.4062 or Lelliottia_amnigena_S31_bc31__testmultiplegenomes.RAST.CDS.3032 or Lelliottia_amnigena_S31_bc31__testmultiplegenomes.RAST.CDS.7987 or Lelliottia_amnigena_S31_bc31__testmultiplegenomes.RAST.CDS.1867 or Lelliottia_amnigena_S31_bc31__testmultiplegenomes.RAST.CDS.7988 or Lelliottia_amnigena_S31_bc31__testmultiplegenomes.RAST.CDS.3030 or Lelliottia_amnigena_S31_bc31__testmultiplegenomes.RAST.CDS.1865 or Lelliottia_amnigena_S31_bc31__testmultiplegenomes.RAST.CDS.1868 or Lelliottia_amnigena_S31_bc31__testmultiplegenomes.RAST.CDS.1866.
- H2O + Nicotinamide adenine dinucleotide + D-Glyceraldehyde → 2 H+ + Nicotinamide adenine dinucleotide - reduced + glyc_R in the cytosol. D Glyceraldehyde NAD plus oxidoreductase (EC 1.2.1.3), encoded by Lelliottia_amnigena_S31_bc31__testmultiplegenomes.RAST.CDS.1863.

Subsystem: Glycerolipid metabolism